# LOC104810905 targets

Organism: Tarenaya hassleriana
Source: PlantRegMap
Method: promoter scan with the factor's binding motif, no further support

Genes with the motif in their promoter (347):
LOC104825913, LOC104819196, LOC104820273, LOC104815746, LOC104802466, LOC104827430, LOC104802212, LOC104813498, LOC104809901, LOC104808243, LOC104819780, LOC104798369, LOC104819113, LOC104803543, LOC104817573, LOC104801400, LOC104818209, LOC104827523, LOC104814250, LOC104821234, LOC104824760, LOC104799718, LOC104827059, LOC104820897, LOC104818512,
LOC104827098, LOC104808492, LOC104811667, LOC104813204, LOC104821188, LOC104819846, LOC104806585, LOC104803968, LOC104813188, LOC104822028, LOC104827060, LOC104802891, LOC104806220, LOC104800819, TRNAD-GUC, LOC104808181, LOC104824241, LOC104819387, LOC104811677, LOC104810503, LOC104804891, LOC104819679, LOC104805654, LOC104803058, LOC104822913,
LOC104825056, LOC104821954, LOC104820878, LOC104803861, LOC104827683, LOC104814821, LOC104821077, LOC104824143, LOC104803542, LOC104826933, LOC104820859, LOC104799310, LOC104815932, LOC104822944, LOC104801141, LOC104823766, LOC104812170, LOC104818187, LOC104815315, LOC104817630, LOC104808168, LOC104814741, LOC104812738, LOC104825028, LOC104811642,
LOC104821845, LOC104801230, LOC104806105, LOC104800563, LOC104826027, LOC104822463, LOC104803106, LOC104826667, LOC104821493, LOC104822043, LOC104822042, LOC104809014, LOC104814864, LOC104815668, LOC104826328, LOC104812057, LOC104813823, LOC104819879, LOC104801510, LOC104815901, LOC104807395, LOC104803515, LOC104815209, LOC104821494, LOC104808546,
LOC104807244, LOC104801452, LOC104824825, TRNAY-GUA, LOC104802391, LOC104813894, LOC104815827, LOC104821906, LOC104826555, TRNAR-CCU, LOC104825557, LOC104818104, LOC104805921, LOC104825244, LOC104824702, LOC104826099, LOC104812824, LOC104817877, LOC104807227, LOC104812142, LOC104817955, LOC104806072, LOC104826208, LOC104804566, LOC104816133,
LOC104821660, LOC104826557, LOC104816803, LOC104813718, LOC104817802, LOC104821576, LOC104807070, LOC104826794, LOC104821630, LOC104804850, LOC104804056, LOC104806288, LOC104815416, LOC104820282, LOC104822650, LOC104811359, LOC104811195, LOC104814637, LOC104806492, LOC104818316, LOC104804255, LOC104802642, LOC104800058, LOC104807608, LOC104827131,
LOC104805760, LOC104815156, LOC104812295, LOC104799909, LOC104818786, LOC104821282, LOC104810361, LOC104802457, LOC104819932, LOC104799586, LOC104825483, LOC104826197, LOC104823843, LOC104821217, LOC104809072, LOC104801552, LOC104820225, LOC104822825, LOC104823330, LOC104820892, LOC104806894, LOC104817147, LOC104801061, LOC104817182, LOC104824251,
LOC104802113, TRNAT-AGU, LOC104825380, LOC104821340, LOC104813339, LOC104807897, LOC104811234, LOC104827096, LOC104799142, LOC104815396, LOC104813659, LOC104826991, LOC104809706, LOC104816272, LOC104824759, LOC104821955, LOC104825576, LOC104820197, LOC104804441, LOC104827429, LOC104814387, LOC104827118, LOC104816295, LOC104823397, LOC104803972,
LOC104821266, LOC104802691, LOC104812852, LOC104820564, LOC104811881, LOC104805326, LOC104817116, LOC104827516, LOC104827052, LOC104802543, LOC104799333, LOC104808496, LOC104826564, LOC104805198, LOC104821607, LOC104811305, LOC104827053, LOC104799315, LOC104808305, LOC104803094, LOC104818613, LOC104821740, LOC104821275, LOC104817671, LOC104821344,
LOC104819206, LOC104821983, LOC104816146, LOC104827044, LOC104799158, LOC104800752, LOC104811218, LOC104822185, LOC104809912, LOC104801182, LOC104821468, LOC104810728, LOC104802689, LOC104811575, LOC104824173, LOC104805574, LOC104799133, LOC104802134, LOC104822561, LOC104803863, LOC104806414, LOC104814207, LOC104803834, LOC104807878, LOC104811233,
LOC104809637, LOC104818382, LOC104820303, LOC104826556, LOC104804357, LOC104802453, LOC104824156, LOC104806395, LOC104801297, LOC104799413, LOC104814509, LOC104823077, LOC104823398, LOC104801721, LOC104827409, LOC104817179, LOC104825655, LOC104817549, LOC104798799, LOC104817749, LOC104819552, LOC104812869, LOC104823818, LOC104819226, LOC104824951,
LOC104808974, LOC104810170, LOC104827582, LOC104807895, LOC104826825, LOC104816813, LOC104814293, LOC104823401, LOC104804128, LOC104815428, LOC104807899, LOC104820128, LOC104802930, LOC104799428, LOC104818513, LOC104815014, LOC104809581, LOC104824557, LOC104802440, LOC104801058, LOC104799765, LOC104826350, LOC104802424, LOC104821724, LOC104825803,
LOC104825452, LOC104826682, LOC104811286, LOC104827397, LOC104808242, LOC104814799, LOC104815126, LOC104813845, LOC104799959, LOC104825034, LOC104827597, LOC104819823, LOC104798620, LOC104809257, LOC104821393, LOC104822428, LOC104822196, LOC104808671, LOC104811645, LOC104820890, LOC104812538, LOC104804313, LOC104819570, LOC104799098, LOC104803340,
LOC104824248, LOC104810788, LOC104824983, LOC104818708, LOC104806673, LOC104818853, LOC104827493, LOC104801006, LOC104801377, LOC104813950, LOC104809997, LOC104804931, LOC104809274, LOC104812756, LOC104811717, LOC104807484, LOC104816312, LOC104811806, LOC104807556, LOC104816834, LOC104816508, LOC104813224

Product: probable WRKY transcription factor 38
